Glycosylphosphatidylinositol-anchor biosynthesis in Ascochyta lentis

Class: Glycolipid biosynthesis. Proteins placed by automatic annotation (unreviewed entries).

Other members. Genes: EKO04_009963 (A0A8H7IV67), EKO04_008176 (A0A8H7IXT6), EKO04_007751 (A0A8H7IZP4), EKO04_004103 (A0A8H7J884), EKO04_002924 (A0A8H7J8Y0), EKO04_003193 (A0A8H7J9B9), EKO04_003153 (A0A8H7J9Y1), EKO04_002825 (A0A8H7JAK5), EKO04_001989 (A0A8H7JBG8), EKO04_001394 (A0A8H7JCZ3), EKO04_000302 (A0A8H7JD72), EKO04_001984 (A0A8H7JDQ3), EKO04_007112 (A0A8H7MG31), EKO04_001520 (A0A8H7MH22), EKO04_007030 (A0A8H7MIQ0)
